One subsystem of AGORA2 Muricomes intestini DSM 29489, a genome-scale metabolic model of Muricomes intestini DSM 29489, version 2.01: 15 reactions and 2 genes.
Reactions are grouped by the subsystem they have in other AGORA2 strains.

1. Chorismate pyruvate lyase, EC 4.1.3.40
   chorismate → 4-hydroxybenzoate + Pyruvate  (cytoplasm)
   MetaNetX MNXR1161

2. Hydroxybenzoate octaprenyltransferase, EC 2.5.1.39
   4-hydroxybenzoate + all-trans-Octaprenyl diphosphate → 3-Octaprenyl-4-hydroxybenzoate + Diphosphate  (cytoplasm)
   MetaNetX MNXR55621

3. Octaprenyl-hydroxybenzoate decarboxylase, EC 4.1.1.-
   3-Octaprenyl-4-hydroxybenzoate + H+ → 2-Octaprenylphenol + CO2  (cytoplasm)
   MetaNetX MNXR3978

4. 2-Octaprenylphenol hydroxylase (anaerobic)
   2-Octaprenylphenol + 2 ATP + 3 H2O + NAD+ → 2-Octaprenyl-6-hydroxyphenol + 2 ADP + 3 H+ + NADH + 2 phosphate  (cytoplasm)
   MetaNetX MNXR3981

5. 2-octaprenyl-6-hydroxyphenol methylase, EC 2.1.1.222, 2.1.1.64
   2-Octaprenyl-6-hydroxyphenol + S-Adenosyl-L-methionine → 2-Octaprenyl-6-methoxyphenol + S-Adenosyl-L-homocysteine + H+  (cytoplasm)
   MetaNetX MNXR3953

6. 2-octaprenyl-6-methoxyphenol hydroxylase (anaerobic), EC 1.14.13.-
   2-Octaprenyl-6-methoxyphenol + 2 ATP + 3 H2O + NAD+ → 2-Octaprenyl-6-methoxy-1,4-benzoquinol + 2 ADP + 3 H+ + NADH + 2 phosphate  (cytoplasm)

7. 2-Octaprenyl-6-methoxy-benzoquinol methylase, EC 2.1.1.201
   2-Octaprenyl-6-methoxy-1,4-benzoquinol + S-Adenosyl-L-methionine → 2-Octaprenyl-3-methyl-6-methoxy- 1,4-benzoquinol + S-Adenosyl-L-homocysteine + H+  (cytoplasm)
   MetaNetX MNXR69584

8. 2-Octaprenyl-3-methyl-6-methoxy-1,4-benzoquinol hydroxylase (anaerobic), EC 1.14.13.-
   2-Octaprenyl-3-methyl-6-methoxy- 1,4-benzoquinol + 2 ATP + 3 H2O + NAD+ → 2-Octaprenyl-3-methyl-5-hydroxy-6-methoxy-1,4-benzoquinol + 2 ADP + 3 H+ + NADH + 2 phosphate  (cytoplasm)
   MetaNetX MNXR69587

9. 3-Dimethylubiquinonol 3-methyltransferase, EC 2.1.1.64
   2-Octaprenyl-3-methyl-5-hydroxy-6-methoxy-1,4-benzoquinol + S-Adenosyl-L-methionine → S-Adenosyl-L-homocysteine + H+ + Ubiquinol-8  (cytoplasm)
   MetaNetX MNXR1632

10. S-adenosylmethione:2-demthylmenaquinone methyltransferase (menaquinone 7), reversed, EC 2.1.1.163
   S-Adenosyl-L-homocysteine + H+ + Menaquinone 7 → 2-Demethylmenaquinone 7 + S-Adenosyl-L-methionine  (cytoplasm)
   MetaNetX MNXR81103

11. 1,4-dihydroxy-2-naphthoate polyprenyltransferase, EC 2.5.1.74
   2-Demethylmenaquinone 7 + CO2 + NADH + Diphosphate → 1,4-Dihydroxy-2-naphthoate + all-trans-Heptaprenyl diphosphate + NAD+  (cytoplasm)
   MetaNetX MNXR79883

12. 1,4-dihydroxy-2-naphthoate octaprenyltransferase, EC 2.5.1.74
   1,4-Dihydroxy-2-naphthoate + H+ + all-trans-Octaprenyl diphosphate → 2-Demethylmenaquinol 8 + CO2 + Diphosphate  (cytoplasm)
   MetaNetX MNXR55224

13. S-adenosylmethione:2-demthylmenaquinone methyltransferase (menaquinone 8)
   2-Demethylmenaquinone 8 + S-Adenosyl-L-methionine → S-Adenosyl-L-homocysteine + H+ + Menaquinone 8  (cytoplasm)
   Genes: Muricomes_intestini_DSM_29489__.RAST.CDS.1872

14. 2-heptaprenyl-1,4-naphthoquinone methyltransferase (EC 2.1.1.163), EC 2.1.1.-
   S-Adenosyl-L-methionine + Demethylphylloquinone ⇌ S-Adenosyl-L-homocysteine + H+ + phylloquinone  (cytoplasm)
   Genes: Muricomes_intestini_DSM_29489__.RAST.CDS.1872
   MetaNetX MNXR74897

15. 2-succinyl-5-enolpyruvyl-6-hydroxy-3-cyclohexene-1-carboxylic-acid synthase, EC 2.2.1.9
   2-Oxoglutarate + H+ + Isochorismate → 2-Succinyl-5-enolpyruvyl-6-hydroxy-3-cyclohexene-1-carboxylate + CO2  (cytoplasm)
   Genes: Muricomes_intestini_DSM_29489__.RAST.CDS.3556
   MetaNetX MNXR57284

Genes: Muricomes_intestini_DSM_29489__.RAST.CDS.1872, Muricomes_intestini_DSM_29489__.RAST.CDS.3556

Subsystem: Ubiquinone and other terpenoid-quinone biosynthesis